A KEGG organism pathway
Organism: Sphingobium wenxiniae (Prokaryotes > Bacteria > Alphaproteobacteria > Sphingobium)
The steps and any description are KEGG's general ones. This genome's genes are matched to them by orthology.

## Reactions
- L-Asparagine => L-Aspartate. L-Asparagine + H2O <=> L-Aspartate + Ammonia (R00485, EC 3.5.1.1). Catalysed by L-asparaginase: ATN00_18510.
- 3-Cyano-L-alanine => gamma-Glutamyl-beta-cyanoalanine. 3-Cyano-L-alanine + L-Glutamate <=> gamma-Glutamyl-beta-cyanoalanine + H2O (R03970, EC 2.3.2.2). Catalysed by gamma-glutamyltranspeptidase / glutathione hydrolase: ATN00_04080.
- 3-Aminopropiononitrile => gamma-Glutamyl-beta-aminopropiononitrile. 3-Aminopropiononitrile + L-Glutamate <=> gamma-Glutamyl-beta-aminopropiononitrile + H2O (R03971, EC 2.3.2.2). Catalysed by gamma-glutamyltranspeptidase / glutathione hydrolase: ATN00_04080.
- Dhurrin => (S)-4-Hydroxymandelonitrile. Dhurrin + H2O <=> (S)-4-Hydroxymandelonitrile + beta-D-Glucose (R10035, EC 3.2.1.21). Catalysed by beta-glucosidase: ATN00_00115.
- Glycine <=> L-Serine. 5,10-Methylenetetrahydrofolate + Glycine + H2O <=> Tetrahydrofolate + L-Serine (R00945, EC 2.1.2.1). Catalysed by glycine hydroxymethyltransferase: glyA (ATN00_13310).
- Prunasin => Mandelonitrile. Prunasin + H2O <=> Mandelonitrile + D-Glucose (R02558, EC 3.2.1.21). Catalysed by beta-glucosidase: ATN00_00115.
- Amygdalin => Prunasin. Prunasin + D-Glucose <=> Amygdalin + H2O (R02985, EC 3.2.1.21). Catalysed by beta-glucosidase: ATN00_00115.
- Lotaustralin => (2R)-2-Hydroxy-2-methylbutanenitrile. Lotaustralin + H2O <=> (2R)-2-Hydroxy-2-methylbutanenitrile + beta-D-Glucose (R10039, EC 3.2.1.21). Catalysed by beta-glucosidase: ATN00_00115.
- Linamarin => Acetone cyanohydrin. Linamarin + H2O <=> Acetone cyanohydrin + beta-D-Glucose (R10040, EC 3.2.1.21). Catalysed by beta-glucosidase: ATN00_00115.

Name of this pathway: Cyanoamino acid metabolism - Sphingobium wenxiniae
KEGG pathway sbd00460
Class: Metabolism > Metabolism of other amino acids
